Organism: Weeksella virosa DSM 16922, genome GCF_000189415.1 (Bacteroidota); 4 of 8 orthologous groups of one pathway present.

- CysH, Phosphoadenylyl sulfate (PAPS) reductase (COG0175; EC 1.8.4.8): WEEVI_RS01290 (WP_013597373.1, 226 aa)
  [thioredoxin]-disulfide + sulfite + adenosine 3',5'-bisphosphate + 2 H(+) = [thioredoxin]-dithiol + 3'-phosphoadenylyl sulfate
- CysJ, Sulfite reductase alpha subunit (flavoprotein) (COG0369; EC 1.8.1.2): WEEVI_RS01595 (WP_013597433.1, 732 aa)
  hydrogen sulfide + 3 NADP(+) + 3 H2O = sulfite + 3 NADPH + 4 H(+)
- CysE, Serine acetyltransferase (COG1045; EC 2.3.1.30): WEEVI_RS06745 (WP_013598403.1, 257 aa)
  L-serine + acetyl-CoA = O-acetyl-L-serine + CoA
- CysK, Cysteine synthase (COG0031; EC 2.5.1.47): WEEVI_RS02135 (WP_013597530.1, 345 aa), WEEVI_RS06740 (WP_013598402.1, 302 aa), WEEVI_RS08800 (WP_013598791.1, 453 aa)
  O-acetyl-L-serine + hydrogen sulfide = L-cysteine + acetate
Not found in this genome: CysN (COG2895), MET3 (COG2046), CysC (COG0529), CysI (COG0155)

Pathway or system: Cysteine biosynthesis.
